# Protein translocation > nucleus > nucleocytoplasmic transport

Organism: Dioscorea dumetorum
Source: MapMan bin assignment (PLAZA 5.0)

Protein translocation > nucleus > nucleocytoplasmic transport > nuclear pore complex (NPC) (43):
- DDU273G0207
- DDU521G0369
- DDU521G0040
- DDU613G0646
- DDU430G0123
- DDU012G0003
- DDU479G0128
- DDU469G0125
- DDU634G0003
- DDU509G0124
- DDU473G0074
- DDU272G0360
- DDU420G0021
- DDU294G0005
- DDU049G0032
- DDU469G0335
- DDU245G0013
- DDU246G0005
- DDU524G0212
- DDU743G0206
- DDU159G0007
- DDU314G0362
- DDU245G0002
- DDU757G0005
- DDU482G0073
- DDU272G0467
- DDU550G0914
- DDU170G0011
- DDU273G0307
- DDU521G0047
- DDU317G0004
- DDU033G0021
- DDU613G0654
- DDU256G0440
- DDU440G0145
- DDU500G0398
- DDU341G0021
- DDU521G0341
- DDU033G0010
- DDU246G0008
- DDU500G0272
- DDU409G0034
- DDU738G0040

Protein translocation > nucleus > nucleocytoplasmic transport > cargo receptor activities (41):
DDU049G0374, DDU059G0274, DDU110G0011, DDU113G0011, DDU182G0010, DDU240G0021, DDU241G0006, DDU256G0081, DDU272G0159, DDU272G0546, DDU314G0046, DDU337G0003, DDU362G0003, DDU407G0463, DDU440G0041, DDU444G0120, DDU454G0022, DDU477G0025, DDU478G0004, DDU479G0009, DDU479G0147, DDU486G0053, DDU509G0003, DDU509G0143, DDU526G0009,
DDU526G0018, DDU539G0029, DDU613G0630, DDU648G0009, DDU657G0003, DDU666G0002, DDU693G0282, DDU693G0907, DDU739G0080, DDU743G0006, DDU745G0008, DDU750G0010, DDU827G0008, DDU835G0047, DDU855G0007, DDU914G0057

Protein translocation > nucleus > nucleocytoplasmic transport > GTPase (Ran) (6):
DDU521G0268, DDU613G0617, DDU127G0016, DDU314G0425, DDU587G0027, DDU556G1427

Protein translocation > nucleus > nucleocytoplasmic transport > Ran-activating protein (Ran-GAP) (2):
DDU556G1367, DDU582G0011

Protein translocation > nucleus > nucleocytoplasmic transport > Ran-activation accessory protein (RanBP1) (5):
DDU173G0012 DDU174G0005 DDU332G0010 DDU550G0250 DDU743G0098

Protein translocation > nucleus > nucleocytoplasmic transport > RanGDP-specific nuclear import factor (NTF2) (5):
DDU693G0402 DDU738G0018 DDU487G0001 DDU049G0017 DDU680G0015

Identifier: 23.5.1
Parent bin: Protein translocation > nucleus
Child terms with annotated genes: Protein translocation > nucleus > nucleocytoplasmic transport > nuclear pore complex (NPC) (43); Protein translocation > nucleus > nucleocytoplasmic transport > cargo receptor activities (41); Protein translocation > nucleus > nucleocytoplasmic transport > GTPase (Ran) (6); Protein translocation > nucleus > nucleocytoplasmic transport > Ran-activating protein (Ran-GAP) (2); Protein translocation > nucleus > nucleocytoplasmic transport > Ran-activation accessory protein (RanBP1) (5); Protein translocation > nucleus > nucleocytoplasmic transport > RanGDP-specific nuclear import factor (NTF2) (5)
